Pathway: Carbon fixation pathways in prokaryotes - Duncaniella dubosii
KEGG pathway ddb00720
Organism: Duncaniella dubosii (Prokaryotes > Bacteria > Bacteroidota > Duncaniella)
The steps and any description are KEGG's general ones. This genome's genes are matched to them by orthology.
Class: Metabolism > Energy metabolism

Carbon fixation is an important pathway for autotrophs living in various environments. Plants and cyanobacteria fix CO2 as organic compounds using solar energy mainly by the reductive pentose phosphate cycle (also called Calvin cycle, Calvin-Benson cycle, or Calvin-Benson-Bassham cycle). There are, at least, five additional carbon fixation pathways known to exist in autotrophic bacteria and archaea, which differ in reducing compounds, energy source, and oxygen sensitivity of enzymes. (i) The reductive citric acid cycle (Arnon-Buchanan cycle) is found in microaerophiles and anaerobes, such as green sulfur bacteria. In one complete turn of this cycle, four molecules of CO2 are fixed by the enzymes that are sensitive to oxygen, resulting in the production of one molecule of oxaloacetate, which is itself an intermediate of the cycle. (ii) The reductive acetyl-CoA pathway (Wood-Ljungdahl pathway) is found in strictly anaerobic bacteria and archaea (Proteobacteria, Planctomycetes, Spirochaetes, and Euryarchaeota), some of which are methane-forming. A bifunctional enzyme, carbon monoxide dehydrogenase/acetyl-CoA synthase, catalyzes the reactions from CO2 to CO and from CO2 to a methyl group, and then to generate acetyl-CoA. (iii) The 3-hydroxypropionate bicycle is found in some green non-sulphur bacteria of the family Chloroflexaceae. In one complete turn of this bicycle, three molecules of bicarbonate are converted into one molecule of pyruvate. In addition, this bicycle provides the secondary benefit of useful intermediates for biosynthesis: acetyl-CoA, glyoxylate, and succinyl-CoA. (iv) The hydroxypropionate-hydroxybutyrate cycle is found in aerobic Crenarchaeota, Acidianus, Metallosphaera, and Sulfolobales. Some of the intermediates and the carboxylation reactions are the same as in the 3-hydroxypropionate bicycle. One complete turn of this cycle generates two molecules of acetyl-CoA, one of which is reutilized in the the cycle and the other is removed for cell material biosynthesis. (v) The dicarboxylate-hydroxybutyrate cycle was named after its intermediates: succinate (a kind of dicarboxylate) and hydroxybutyrate. This cycle has been found only in Ignicoccus hospitals, a strictly anaerobic hyperthermophilic archaea. Recent genome study suggests that this cycle may exist in Desulfurococcales (to which Ignicoccus belongs) and Thermoproteales (a taxon close to the origin of archaea). The first half of the cycle, from acetyl-CoA to succinate-CoA, corresponds to the reductive citric acid cycle and the latter half of the cycle, from succinate-CoA to two molecules of acetyl-CoA, corresponds to the hydroxypropionate-hydroxybutyrate cycle.

## Reactions
  (S)-Methylmalonyl-CoA => (R)-Methylmalonyl-CoA. (R)-Methylmalonyl-CoA <=> (S)-Methylmalonyl-CoA (R02765, EC 5.1.99.1). Catalysed by methylmalonyl-CoA/ethylmalonyl-CoA epimerase: mce (E7747_08055).
  (R)-Methylmalonyl-CoA <=> Succinyl-CoA (R00833, EC 5.4.99.2). Catalysed by methylmalonyl-CoA mutase: scpA (E7747_10295), mutA (E7747_10300).
  Succinate <=> Fumarate. Quinone + Succinate <=> Hydroquinone + Fumarate (R02164, EC 1.3.5.1). Catalysed by succinate dehydrogenase flavoprotein subunit: E7747_01785; succinate dehydrogenase iron-sulfur subunit: E7747_01790; succinate dehydrogenase cytochrome b subunit: E7747_01780.
  Acetyl-CoA => Pyruvate. 2 Reduced ferredoxin + Acetyl-CoA + CO2 + 2 H+ <=> 2 Oxidized ferredoxin + Pyruvate + CoA (R01196, EC 1.2.7.1, 1.2.7.11). Catalysed by 2-oxoglutarate/2-oxoacid ferredoxin oxidoreductase subunit alpha: E7747_06390, vorB (E7747_08520); 2-oxoglutarate/2-oxoacid ferredoxin oxidoreductase subunit beta: E7747_06385, E7747_08515; pyruvate-ferredoxin/flavodoxin oxidoreductase: nifJ (E7747_14070).
  Acetyl-CoA => Pyruvate. Pyruvate + CoA + Oxidized flavodoxin <=> Acetyl-CoA + CO2 + Reduced flavodoxin (R10866, EC 1.2.8.1). Catalysed by pyruvate-ferredoxin/flavodoxin oxidoreductase: nifJ.
  Pyruvate => Phosphoenolpyruvate. ATP + Pyruvate + Orthophosphate <=> AMP + Phosphoenolpyruvate + Diphosphate (R00206, EC 2.7.9.1). Catalysed by pyruvate, orthophosphate dikinase: E7747_11975.
  Pyruvate => Oxaloacetate. ATP + Pyruvate + HCO3- <=> ADP + Orthophosphate + Oxaloacetate (R00344, EC 6.4.1.1). Catalysed by pyruvate carboxylase subunit B: E7747_13700.
  Oxaloacetate => (S)-Malate. (S)-Malate + NAD+ <=> Oxaloacetate + NADH + H+ (R00342, EC 1.1.1.37). Catalysed by malate dehydrogenase: E7747_00860, E7747_04740.
  Succinyl-CoA => 2-Oxoglutarate. 2 Reduced ferredoxin + Succinyl-CoA + CO2 + 2 H+ <=> 2 Oxidized ferredoxin + 2-Oxoglutarate + CoA (R01197, EC 1.2.7.11, 1.2.7.3). Catalysed by 2-oxoglutarate/2-oxoacid ferredoxin oxidoreductase subunit alpha: E7747_06390, vorB; 2-oxoglutarate/2-oxoacid ferredoxin oxidoreductase subunit beta: E7747_06385, E7747_08515; 2-oxoglutarate ferredoxin oxidoreductase subunit delta: E7747_08525; 2-oxoglutarate ferredoxin oxidoreductase subunit gamma: E7747_08510.
  10-Formyltetrahydrofolate => 5,10-Methenyltetrahydrofolate. 5,10-Methenyltetrahydrofolate + H2O <=> 10-Formyltetrahydrofolate + H+ (R01655, EC 3.5.4.9). Catalysed by methylenetetrahydrofolate dehydrogenase (NADP+) / methenyltetrahydrofolate cyclohydrolase: folD (E7747_13765).
  5,10-Methenyltetrahydrofolate => 5,10-Methylenetetrahydrofolate. 5,10-Methylenetetrahydrofolate + NADP+ <=> 5,10-Methenyltetrahydrofolate + NADPH (R01220, EC 1.5.1.5). Catalysed by methylenetetrahydrofolate dehydrogenase (NADP+) / methenyltetrahydrofolate cyclohydrolase: folD.
  Acetyl phosphate <=> Acetate. ATP + Acetate <=> ADP + Acetyl phosphate (R00315, EC 2.7.2.1). Catalysed by acetate kinase: E7747_00170.
